# Solute transport > channels > MIP family > Nodulin-26-like intrinsic protein (NIP)

Organism: Ananas comosus
Source: MapMan bin assignment (PLAZA 5.0)

Genes assigned to this bin (11):
- Aco001106
- Aco004297
- Aco008925
- Aco012701
- Aco013293
- Aco016253
- Aco023062
- Aco024440
- Aco024621
- LOC109716098 (aquaporin NIP1-1-like)
- LOC109726085 (aquaporin NIP2-2-like)

Identifier: 24.3.1.1
Parent bin: Solute transport > channels > MIP family
